# Toluene degradation - Methylobacterium radiodurans
KEGG pathway meti00623
Organism: Methylobacterium radiodurans (Prokaryotes > Bacteria > Alphaproteobacteria > Methylobacterium)
Derived from the reference map by orthology, which does not show that the pathway is active here.
Class: Metabolism > Xenobiotics biodegradation and metabolism

Reactions
* 3-Chloro-2-methyldienelactone => 3-Chloro-2-methylmaleylacetate. 3-Chloro-2-methyldienelactone + H2O <=> 3-Chloro-2-methylmaleylacetate (R09220, EC 3.1.1.45). Catalysed by carboxymethylenebutenolidase: DK427_24710.
* 2-Chloro-5-methyl-cis-dienelactone => 2-Chloro-5-methylmaleylacetate. 2-Chloro-5-methyl-cis-dienelactone + H2O <=> 2-Chloro-5-methylmaleylacetate (R09222, EC 3.1.1.45). Catalysed by carboxymethylenebutenolidase: DK427_24710.
